Folate biosynthesis in Methanothermobacter marburgensis str. Marburg
Subsystem of KBase model GCF_000145295.1, a genome-scale metabolic model of Methanothermobacter marburgensis str. Marburg. It holds 10 reactions and 2 genes.
The model file names no subsystems; reactions are grouped by the subsystem or pathway that their identifiers have in BiGG, VMH, KEGG or MetaCyc, so a group may be only a fragment of its pathway.

reaction | equation | compartment | EC | gene rule | PMID
rxn01257_c0: chorismate:L-glutamine aminotransferase | L-Glutamine + Chorismate <=> L-Glutamate + ADC | cytosol | 2.6.1.85 | MTBMA_RS01155 | -
rxn01603_c0: 7,8-dihydropteroate:L-glutamate ligase (ADP-forming) | ATP + L-Glutamate + Dihydropteroate => ADP + Phosphate + H+ + Dihydrofolate | cytosol | 6.3.2.12, 6.3.2.17 | - | -
rxn03841_c0: 4-amino-4-deoxychorismate pyruvate-lyase | ADC => Pyruvate + H+ + ABEE | cytosol | 4.1.3.38 | - | -
rxn02200_c0: 2-amino-4-hydroxy-6-hydroxymethyl-7,8-dihydropteridine:4-aminobenzoate 2-amino-4-hydroxydihydropteridine-6-methenyltransferase | ABEE + 6-hydroxymethyl dihydropterin => H2O + Dihydropteroate | cytosol | 2.5.1.15 | - | -
rxn00302_c0: GTP 8,9-hydrolase | H2O + GTP => Formamidopyrimidine nucleoside triphosphate | cytosol | 3.5.4.16 | mptA [MTBMA_RS07680] | -
rxn03419_c0: formamidopyrimidine nucleoside triphosphate amidohydrolase | H2O + Formamidopyrimidine nucleoside triphosphate <=> Formate + H+ + 2,5-Diaminopyrimidine nucleoside triphosphate | cytosol | 3.5.4.16 | mptA [MTBMA_RS07680] | -
rxn03421_c0: 2,5-Diaminopyrimidine nucleoside triphosphate mutase | 2,5-Diaminopyrimidine nucleoside triphosphate <=> 2,5-Diamino-6-(5'-triphosphoryl-3',4'-trihydroxy-2'-oxopentyl)- amino-4-oxopyrimidine | cytosol | 3.5.4.16 | mptA [MTBMA_RS07680] | -
rxn03174_c0: 2-Amino-4-hydroxy-6-(erythro-1,2,3-trihydroxypropyl) dihydropteridine triphosphate hydrolase | 2,5-Diamino-6-(5'-triphosphoryl-3',4'-trihydroxy-2'-oxopentyl)- amino-4-oxopyrimidine => H2O + 7,8-Dihydroneopterin 3'-triphosphate | cytosol | 3.5.4.16 | mptA [MTBMA_RS07680] | -
rxn03167_c0: 2-Amino-4-hydroxy-6-(erythro-1,2,3-trihydroxypropyl) dihydropteridine triphosphate phosphohydrolase (alkaline optimum) | 3 H2O + 7,8-Dihydroneopterin 3'-triphosphate => 3 Phosphate + 3 H+ + Dihydroneopterin | cytosol | 3.1.3.1 | - | -
rxn02504_c0: 2-amino-4-hydroxy-6-(D-erythro-1,2,3-trihydroxypropyl)-7,8-dihydropteridine glycolaldehyde-lyase | Dihydroneopterin => Glycolaldehyde + 6-hydroxymethyl dihydropterin | cytosol | 4.1.2.25 | - | -